MapMan bin: RNA biosynthesis > DNA-dependent RNA polymerase (Pol) complexes > Pol II catalytic components
Species: Musa acuminata
Database: MapMan bin assignment (PLAZA 5.0)
Identifier: 15.1.2
Parent bin: RNA biosynthesis > DNA-dependent RNA polymerase (Pol) complexes
Child terms with annotated genes: RNA biosynthesis > DNA-dependent RNA polymerase (Pol) complexes > Pol II catalytic components > subunit 1 (2); RNA biosynthesis > DNA-dependent RNA polymerase (Pol) complexes > Pol II catalytic components > subunit 2 (1)

RNA biosynthesis > DNA-dependent RNA polymerase (Pol) complexes > Pol II catalytic components > subunit 1 (2):
Ma03_g00510 Ma01_g08360

RNA biosynthesis > DNA-dependent RNA polymerase (Pol) complexes > Pol II catalytic components > subunit 2 (1):
Ma04_g25510
